Heme A biosynthesis in Roseinatronobacter thiooxidans

Class: Porphyrin-containing compound metabolism. Proteins placed by automatic annotation (unreviewed entries).

Sub-pathway: heme A from heme O
Step 1 of 1: heme a synthase (EC 1.17.99.9). Genes: ctaA (LY56_00783, A0A2W7S7P6)
  Fe(II)-heme o + 2 A + H2O = Fe(II)-heme a + 2 AH2 [RHEA:63388]
